Pathway: Porphyrin metabolism - Hymenobacter aerilatus
KEGG pathway haei00860
Organism: Hymenobacter aerilatus (Prokaryotes > Bacteria > Bacteroidota > Hymenobacter)
Genes are placed on KEGG's reference pathway by orthology. The organism may not use every step.
Class: Metabolism > Metabolism of cofactors and vitamins

Porphyrins are a group of chemical compounds with the backbone ring structure consisting of four linked pyrrole units. Metal complexes of porphyrins, as well as those of corrinoids with the one-carbon shorter ring structure, play important biological roles. They include iron-containing heme, magnesium-containing chlorophyll, nickel-containing coenzyme F430 and cobalt-containing cobamide (such as vitamin B12 coenzyme) as shown in this map.

## Heme biosynthesis, plants and bacteria, glutamate => heme (module M00121, complete in this genome)
1) L-Glutamate => L-Glutamyl-tRNA(Glu). tRNA(Glu) + L-Glutamate + ATP <=> L-Glutamyl-tRNA(Glu) + Diphosphate + AMP (R05578, EC 6.1.1.17). Catalysed by glutamyl-tRNA synthetase: gltX (MUN82_17975).
2) L-Glutamyl-tRNA(Glu) => (S)-4-Amino-5-oxopentanoate. L-Glutamyl-tRNA(Glu) + NADPH + H+ <=> (S)-4-Amino-5-oxopentanoate + tRNA(Glu) + NADP+ (R04109, EC 1.2.1.70). Catalysed by glutamyl-tRNA reductase: hemA (MUN82_17730).
3) (S)-4-Amino-5-oxopentanoate => 5-Aminolevulinate. 5-Aminolevulinate <=> (S)-4-Amino-5-oxopentanoate (R02272, EC 5.4.3.8). Catalysed by glutamate-1-semialdehyde 2,1-aminomutase: hemL (MUN82_10550).
4) 5-Aminolevulinate => Porphobilinogen. 2 5-Aminolevulinate <=> Porphobilinogen + 2 H2O (R00036, EC 4.2.1.24). Catalysed by porphobilinogen synthase: hemB (MUN82_19045).
5) Porphobilinogen => Hydroxymethylbilane. 4 Porphobilinogen + H2O <=> Hydroxymethylbilane + 4 Ammonia (R00084, EC 2.5.1.61). Catalysed by hydroxymethylbilane synthase: hemC (MUN82_21505).
6) Hydroxymethylbilane => Uroporphyrinogen III. Hydroxymethylbilane <=> Uroporphyrinogen III + H2O (R03165, EC 4.2.1.75). Catalysed by uroporphyrinogen-III synthase: MUN82_16030.
7) Uroporphyrinogen III => Coproporphyrinogen III. Uroporphyrinogen III <=> Coproporphyrinogen III + 4 CO2 (R03197, EC 4.1.1.37). Catalysed by uroporphyrinogen decarboxylase: hemE (MUN82_02030).
8) Coproporphyrinogen III => Protoporphyrinogen IX. Coproporphyrinogen III + Oxygen <=> Protoporphyrinogen IX + 2 CO2 + 2 H2O (R03220, EC 1.3.3.3). Catalysed by coproporphyrinogen III oxidase: hemF (MUN82_14885), hemF (MUN82_07020).
9) Protoporphyrinogen IX => Protoporphyrin. Protoporphyrinogen IX + 3 Oxygen <=> Protoporphyrin + 3 Hydrogen peroxide (R03222, EC 1.3.3.4). Catalysed by protoporphyrinogen/coproporphyrinogen III oxidase: hemG (MUN82_02860).
10) Protoporphyrin => Heme. Protoporphyrin + Fe2+ <=> Heme + 2 H+ (R00310, EC 4.98.1.1). Catalysed by protoporphyrin/coproporphyrin ferrochelatase: hemH (MUN82_15530).

## Heme biosynthesis, bacteria, glutamyl-tRNA => coproporphyrin III => heme (module M00926, partly present)
1) L-Glutamyl-tRNA(Glu) => (S)-4-Amino-5-oxopentanoate. Reaction R04109 (hemA), as in step 2 of module M00121.
2) (S)-4-Amino-5-oxopentanoate => 5-Aminolevulinate. Reaction R02272 (hemL), as in step 3 of module M00121.
3) 5-Aminolevulinate => Porphobilinogen. Reaction R00036 (hemB), as in step 4 of module M00121.
4) Porphobilinogen => Hydroxymethylbilane. Reaction R00084 (hemC), as in step 5 of module M00121.
5) Hydroxymethylbilane => Uroporphyrinogen III. Reaction R03165 (MUN82_16030), as in step 6 of module M00121.
6) Uroporphyrinogen III => Coproporphyrinogen III. Reaction R03197 (hemE), as in step 7 of module M00121.
7) Coproporphyrinogen III => Coproporphyrin III. Coproporphyrinogen III + 3 Oxygen <=> Coproporphyrin III + 3 Hydrogen peroxide (R04178, EC 1.3.3.15). Catalysed by protoporphyrinogen/coproporphyrinogen III oxidase: hemG.
8) Coproporphyrin III => Fe-coproporphyrin III. Fe-coproporphyrin III + 2 H+ <=> Coproporphyrin III + Fe2+ (R11329, EC 4.99.1.9). Catalysed by protoporphyrin/coproporphyrin ferrochelatase: hemH.
9) Fe-coproporphyrin III => Heme. Reaction R11522. No gene is listed for this step.

## Siroheme biosynthesis, glutamyl-tRNA => siroheme (module M00846, partly present)
1) L-Glutamyl-tRNA(Glu) => (S)-4-Amino-5-oxopentanoate. Reaction R04109 (hemA), as in step 2 of module M00121.
2) (S)-4-Amino-5-oxopentanoate => 5-Aminolevulinate. Reaction R02272 (hemL), as in step 3 of module M00121.
3) 5-Aminolevulinate => Porphobilinogen. Reaction R00036 (hemB), as in step 4 of module M00121.
4) Porphobilinogen => Hydroxymethylbilane. Reaction R00084 (hemC), as in step 5 of module M00121.
5) Hydroxymethylbilane => Uroporphyrinogen III. Reaction R03165 (MUN82_16030), as in step 6 of module M00121.
6) Uroporphyrinogen III => Precorrin 2. 2 S-Adenosyl-L-methionine + Uroporphyrinogen III <=> 2 S-Adenosyl-L-homocysteine + Precorrin 2 (R03194, EC 2.1.1.107). Catalysed by uroporphyrin-III C-methyltransferase: cobA (MUN82_15550).
7) Precorrin 2 => Sirohydrochlorin. Precorrin 2 + NAD+ <=> Sirohydrochlorin + NADH + H+ (R03947, EC 1.3.1.76). Catalysed by precorrin-2 dehydrogenase: MUN82_05370.
8) Sirohydrochlorin => Siroheme. Reaction R02864. No gene is listed for this step.

## Further reactions
* Cob(II)yrinate a,c diamide => Adenosyl cobyrinate a,c diamide. 2 ATP + 2 Cob(II)yrinate a,c diamide + [Reduced NADPH---hemoprotein reductase] <=> 2 Triphosphate + 2 Adenosyl cobyrinate a,c diamide + [Oxidized NADPH---hemoprotein reductase] (R12184, EC 2.5.1.17). Catalysed by cob(I)alamin adenosyltransferase: MUN82_00990.
* Cob(I)yrinate a,c diamide => Adenosyl cobyrinate a,c diamide. Cob(I)yrinate a,c diamide + ATP <=> Adenosyl cobyrinate a,c diamide + Triphosphate (R05220, EC 2.5.1.17). Catalysed by cob(I)alamin adenosyltransferase: MUN82_00990.
* Uroporphyrinogen I => Coproporphyrinogen I. Uroporphyrinogen I <=> Coproporphyrinogen I + 4 CO2 (R04972, EC 4.1.1.37). Catalysed by uroporphyrinogen decarboxylase: hemE.
* Protoporphyrin => Magnesium protoporphyrin. ATP + Protoporphyrin + Magnesium cation + H2O <=> ADP + Orthophosphate + Magnesium protoporphyrin + 2 H+ (R03877, EC 6.6.1.1). Catalysed by magnesium chelatase subunit I: MUN82_09305.
* Heme => Heme O. Heme + H2O + trans,trans-Farnesyl diphosphate <=> Heme O + Diphosphate (R07411, EC 2.5.1.141). Catalysed by heme o synthase: cyoE (MUN82_01215).
* Heme O => Heme A. Heme O + H2O + 2 Acceptor <=> Heme A + 2 Reduced acceptor (R07412, EC 1.17.99.9). Catalysed by heme a synthase: MUN82_01210.
* Cob(I)alamin => Cobamide coenzyme. ATP + Cob(I)alamin <=> Triphosphate + Cobamide coenzyme (R01492, EC 2.5.1.17). Catalysed by cob(I)alamin adenosyltransferase: MUN82_00990.
* Cobinamide => Adenosyl cobinamide. ATP + Cobinamide <=> Triphosphate + Adenosyl cobinamide (R07268, EC 2.5.1.17). Catalysed by cob(I)alamin adenosyltransferase: MUN82_00990.

## Modules complete in this genome
* Heme biosynthesis, plants and bacteria, glutamate => heme (M00121)
